EMBL GEMs Streptomyces griseochromogenes ATCC 14511: Valine, leucine, and isoleucine metabolism
Organism: Streptomyces griseochromogenes ATCC 14511
21 reactions and 23 genes.
The model file names no subsystems; reactions are grouped by the subsystem or pathway that their identifiers have in BiGG, VMH, KEGG or MetaCyc, so a group may be only a fragment of its pathway.

1. 3-hydroxyisobutyryl-CoA hydrolase, EC 3.1.2.4
   H2O + (S)-3-Hydroxyisobutyryl-CoA => Coenzyme A + H+ + 3-Hydroxy-2-methylpropanoate  (cytosol)
   Genes: WP_079146995.1

2. 3-hydroxyisobutyrate dehydrogenase, EC 1.1.1.35
   Nicotinamide adenine dinucleotide + 3-Hydroxy-2-methylpropanoate => H+ + Nicotinamide adenine dinucleotide - reduced + (S)-Methylmalonate semialdehyde  (cytosol)

3. Acetolactate synthase, EC 2.2.1.6
   H+ + 2 Pyruvate => (S)-2-Acetolactate + CO2  (cytosol)
   Genes: (WP_055708145.1 and WP_067299576.1) or (WP_055708145.1 and WP_067301139.1)

4. Ketol-acid reductoisomerase (2,3-dihydroxy-3-methylbutanoate), EC 1.1.1.86
   (R)-2,3-Dihydroxy-3-methylbutanoate + Nicotinamide adenine dinucleotide phosphate <=> (S)-2-Acetolactate + H+ + Nicotinamide adenine dinucleotide phosphate - reduced  (cytosol)
   Genes: WP_067301141.1

5. Acyl CoA dehydrogenase  isobutyryl CoA, EC 1.3.99.2
   O2 + 2 Isobutyryl-CoA => 2 H2O + 2 2-Methylprop-2-enoyl-CoA  (cytosol)
   Genes: WP_067304415.1 or WP_067318395.1

6. Dihydroxy-acid dehydratase (2,3-dihydroxy-3-methylbutanoate), EC 4.2.1.9
   (R)-2,3-Dihydroxy-3-methylbutanoate => 3-Methyl-2-oxobutanoate + H2O  (cytosol)
   Genes: WP_067299663.1 or WP_067313166.1

7. 2-isopropylmalate synthase, EC 2.3.3.13
   3-Methyl-2-oxobutanoate + Acetyl-CoA + H2O => 3-Carboxy-3-hydroxy-4-methylpentanoate + Coenzyme A + H+  (cytosol)
   Genes: WP_067301192.1 or WP_067302857.1 or WP_067314289.1

8. 2-isopropylmalate hydratase, EC 4.2.1.33
   2-Isopropylmaleate + H2O <=> 3-Carboxy-3-hydroxy-4-methylpentanoate  (cytosol)
   Genes: WP_067307812.1 or (WP_067301249.1 and WP_067301253.1) or (WP_067307809.1 and WP_067307812.1)

9. Valine dehydrogenase, EC 1.4.1.23, 1.4.1.9
   H2O + Nicotinamide adenine dinucleotide + L-Valine <=> 3-Methyl-2-oxobutanoate + H+ + Nicotinamide adenine dinucleotide - reduced + Ammonium  (cytosol)
   Genes: WP_067316406.1

10. Valine transaminase, EC 2.6.1.6
   2-Oxoglutarate + L-Valine <=> 3-Methyl-2-oxobutanoate + L-Glutamate  (cytosol)
   Genes: WP_067301177.1 or WP_067312525.1 or WP_079146633.1

11. Isoleucine transaminase, EC 2.6.1.42
   2-Oxoglutarate + L-Isoleucine <=> (S)-3-Methyl-2-oxopentanoate + L-Glutamate  (cytosol)
   Genes: WP_067301177.1 or WP_067312525.1 or WP_079146633.1

12. Leucine transaminase, EC 2.6.1.67
   2-Oxoglutarate + L-Leucine <=> 4-Methyl-2-oxopentanoate + L-Glutamate  (cytosol)
   Genes: WP_067301177.1 or WP_067312525.1

13. Leucine transaminase (irreversible), EC 2.6.1.67
   4-Methyl-2-oxopentanoate + L-Glutamate => 2-Oxoglutarate + L-Leucine  (cytosol)
   Genes: WP_079146633.1

14. L leucine dehydrogenase, EC 1.4.1.9
   H2O + L-Leucine + Nicotinamide adenine dinucleotide <=> 4-Methyl-2-oxopentanoate + H+ + Nicotinamide adenine dinucleotide - reduced + Ammonium  (cytosol)
   Genes: WP_067316406.1

15. 3-isopropylmalate dehydrogenase, EC 1.1.1.85
   3-Carboxy-2-hydroxy-4-methylpentanoate + Nicotinamide adenine dinucleotide => 3-Carboxy-4-methyl-2-oxopentanoate + H+ + Nicotinamide adenine dinucleotide - reduced  (cytosol)
   Genes: WP_067301174.1

16. 2-Oxo-4-methyl-3-carboxypentanoate decarboxylation, EC 1.1.1.85
   3-Carboxy-4-methyl-2-oxopentanoate + H+ => 4-Methyl-2-oxopentanoate + CO2  (cytosol)
   Genes: none (spontaneous)

17. 3-isopropylmalate dehydratase, EC 4.2.1.33
   3-Carboxy-2-hydroxy-4-methylpentanoate <=> 2-Isopropylmaleate + H2O  (cytosol)
   Genes: WP_067307812.1 or (WP_067301249.1 and WP_067301253.1) or (WP_067307809.1 and WP_067307812.1)

18. L-threonine deaminase, EC 4.3.1.19
   L-Threonine => 2-Oxobutanoate + Ammonium  (cytosol)
   Genes: WP_067300057.1 or WP_067309862.1

19. 2-aceto-2-hydroxybutanoate synthase, EC 2.2.1.6
   2-Oxobutanoate + H+ + Pyruvate => (S)-2-Aceto-2-hydroxybutanoate + CO2  (cytosol)

20. Ketol-acid reductoisomerase (2-Acetolactate), EC 1.1.1.86
   (S)-2-Aceto-2-hydroxybutanoate + H+ + Nicotinamide adenine dinucleotide phosphate - reduced <=> (R)-2,3-Dihydroxy-3-methylpentanoate + Nicotinamide adenine dinucleotide phosphate  (cytosol)
   Genes: WP_067301141.1

21. Dihydroxy-acid dehydratase (2,3-dihydroxy-3-methylpentanoate), EC 4.2.1.9
   (R)-2,3-Dihydroxy-3-methylpentanoate => (S)-3-Methyl-2-oxopentanoate + H2O  (cytosol)
   Genes: WP_067299663.1 or WP_067313166.1

Genes: WP_079146995.1, WP_055708145.1, WP_067299576.1, WP_067301139.1, WP_067304415.1, WP_067318395.1, WP_067299663.1, WP_067313166.1, WP_067301177.1, WP_067312525.1, WP_079146633.1, WP_067301174.1, WP_067307812.1, WP_067301249.1, WP_067301253.1, WP_067307809.1, WP_067301192.1, WP_067302857.1, WP_067314289.1, WP_067301141.1, WP_067316406.1, WP_067300057.1, WP_067309862.1